A KEGG organism pathway
Organism: Diachasma alloeum (Eukaryotes > Animals > Insects > Hymenoptera)
Derived from the reference map by orthology, which does not show that the pathway is active here.

Reaction sequence 1:
1. L-Glutamate => gamma-L-Glutamyl-L-cysteine. ATP + L-Glutamate + L-Cysteine <=> ADP + Orthophosphate + gamma-L-Glutamyl-L-cysteine (R00894, EC 6.3.2.2). Catalysed by glutamate---cysteine ligase catalytic subunit: Gclc (107042614); glutamate---cysteine ligase regulatory subunit: Gclm (107038742).
2. gamma-L-Glutamyl-L-cysteine => Glutathione. ATP + gamma-L-Glutamyl-L-cysteine + Glycine <=> ADP + Orthophosphate + Glutathione (R00497, EC 6.3.2.3). Catalysed by glutathione synthase: 107048170, 107041283.

Further reactions:
* 5-Oxoproline => L-Glutamate. ATP + 5-Oxoproline + 2 H2O <=> ADP + Orthophosphate + L-Glutamate (R00251, EC 3.5.2.9). Catalysed by 5-oxoprolinase (ATP-hydrolysing): 107046246.
* Glutathione => Cys-Gly + L-Glutamate. Glutathione + H2O <=> Cys-Gly + L-Glutamate (R00494, EC 3.4.19.13). Catalysed by gamma-glutamyltranspeptidase / glutathione hydrolase / leukotriene-C4 hydrolase: 107044451, 107038936.
* Cys-Gly => Glycine + L-Cysteine. Cys-Gly + H2O <=> L-Cysteine + Glycine (R00899, EC 3.4.11.1, 3.4.11.2). Catalysed by leucyl aminopeptidase: 107045912; aminopeptidase N: 107045653, 107048745, 107048775, 107048776, 107048777, 107048778, 107048779, superdeath (107048804); cytosol aminopeptidase: 107036445.
* Glutathione disulfide <=> Glutathione. Pyrimidodiazepine + Glutathione disulfide + H2O <=> 6-Pyruvoyltetrahydropterin + 2 Glutathione (R03984, EC 1.5.4.1). Catalysed by pyrimidodiazepine synthase: 107048478.
* Glutathione + L-Amino acid => (5-L-Glutamyl)-L-amino acid + Cys-Gly. Glutathione + L-Amino acid <=> Cys-Gly + (5-L-Glutamyl)-L-amino acid (R01262, EC 2.3.2.2). Catalysed by gamma-glutamyltranspeptidase / glutathione hydrolase / leukotriene-C4 hydrolase: 107044451, 107038936.
* Glutathione => Glutathione disulfide. Insulin + 2 Glutathione <=> Reduced insulin + Glutathione disulfide (R02824, EC 1.8.4.2). Catalysed by protein-disulfide reductase (glutathione): 107048947.
* Glutathione => Glutathione disulfide. Lipid hydroperoxide + 2 Glutathione <=> Lipid + Glutathione disulfide + 2 H2O (R03167, EC 1.11.1.12). Catalysed by phospholipid-hydroperoxide glutathione peroxidase: 107040528.
* RX + Glutathione => R-S-Glutathione. RX + Glutathione <=> Halide + R-S-Glutathione (R03522, EC 2.5.1.18). Catalysed by glutathione S-transferase: 107043709, 107037191, 107045116, 107037814, 107039458, 107038840, 107038404, gfzf (107041609); prostaglandin-H2 D-isomerase / glutathione transferase: 107042839, GstS4 (107046535).
* R-S-Glutathione => R-S-Cysteinylglycine + L-Glutamate. R-S-Glutathione + H2O <=> R-S-Cysteinylglycine + L-Glutamate (R03916, EC 2.3.2.2). Catalysed by gamma-glutamyltranspeptidase / glutathione hydrolase / leukotriene-C4 hydrolase: 107044451, 107038936.
* R-S-Cysteinylglycine => S-Substituted L-cysteine + Glycine. R-S-Cysteinylglycine + H2O <=> S-Substituted L-cysteine + Glycine (R04951, EC 3.4.11.1, 3.4.11.2). Catalysed by leucyl aminopeptidase: 107045912; aminopeptidase N: 107045653, 107048745, 107048775, 107048776, 107048777, 107048778, 107048779, superdeath; cytosol aminopeptidase: 107036445.
* Glutathione => Glutathione disulfide. Protein dithiol + Glutathione disulfide <=> Protein disulfide + 2 Glutathione (R03915, EC 1.8.4.2). Catalysed by protein-disulfide reductase (glutathione): 107048947.
* Glutathione <=> Cys-Gly + 5-Oxoproline (R11861, EC 4.3.2.7). Catalysed by glutathione-specific gamma-glutamylcyclotransferase: 107035754, 107046394.
* Glutathione => Glutathione disulfide. 2 Glutathione + ROOH <=> Glutathione disulfide + H2O + ROH (R12578, EC 1.11.1.27). Catalysed by peroxiredoxin 6: Prx6a (107038129).
* Spermidine => Spermine. S-Adenosylmethioninamine + Spermidine <=> 5'-Methylthioadenosine + Spermine (R02869, EC 2.5.1.22). Catalysed by spermine synthase: Sms (107044162).
* Tryparedoxin => Tryparedoxin disulfide. 2'-Deoxyribonucleoside diphosphate + Tryparedoxin disulfide + H2O <=> Ribonucleoside diphosphate + Tryparedoxin (R08363, EC 1.17.4.1). Catalysed by ribonucleoside-diphosphate reductase subunit M1: 107048023, 107048026; ribonucleoside-diphosphate reductase subunit M2: RnrS (107042826).
* Trypanothione => Trypanothione disulfide. 2'-Deoxyribonucleoside diphosphate + Trypanothione disulfide + H2O <=> Ribonucleoside diphosphate + Trypanothione (R08364, EC 1.17.4.1). Catalysed by ribonucleoside-diphosphate reductase subunit M1: 107048023, 107048026; ribonucleoside-diphosphate reductase subunit M2: RnrS.
* NADP+ => NADPH. Isocitrate + NADP+ <=> 2-Oxoglutarate + CO2 + NADPH + H+ (R00267, EC 1.1.1.42). Catalysed by isocitrate dehydrogenase: Idh (107040734).
* NADP+ => NADPH. 6-Phospho-D-gluconate + NADP+ <=> D-Ribulose 5-phosphate + CO2 + NADPH + H+ (R01528, EC 1.1.1.44). Catalysed by 6-phosphogluconate dehydrogenase: Pgd (107039946).
* NADP+ => NADPH. beta-D-Glucose 6-phosphate + NADP+ <=> D-Glucono-1,5-lactone 6-phosphate + NADPH + H+ (R02736, EC 1.1.1.363, 1.1.1.49). Catalysed by glucose-6-phosphate 1-dehydrogenase: Zw (107038230).
* L-Ornithine => Putrescine. L-Ornithine <=> Putrescine + CO2 (R00670, EC 4.1.1.17). Catalysed by ornithine decarboxylase: 107038746, 107038809.
* Putrescine => Spermidine. S-Adenosylmethioninamine + Putrescine <=> 5'-Methylthioadenosine + Spermidine (R01920, EC 2.5.1.16). Catalysed by spermidine synthase: SpdS (107037082).
* Cadaverine => Aminopropylcadaverine. S-Adenosylmethioninamine + Cadaverine <=> 5'-Methylthioadenosine + Aminopropylcadaverine (R08359, EC 2.5.1.16). Catalysed by spermidine synthase: SpdS.

Name of this pathway: Glutathione metabolism - Diachasma alloeum
KEGG pathway dam00480
Class: Metabolism > Metabolism of other amino acids

Modules complete in this genome:
* Glutathione biosynthesis, glutamate => glutathione (M00118)
